Acetyl-CoA biosynthesis in Algoriphagus hitonicola

Class: Metabolic intermediate biosynthesis. Proteins placed by automatic annotation (unreviewed entries).

Sub-pathway: acetyl-CoA from acetate
Step 1 of 2: acetate kinase (EC 2.7.2.1). Genes: ackA (SAMN04487988_101408, A0A1I2P3J1)
  acetate + ATP = acetyl phosphate + ADP [RHEA:11352]
Step 2 of 2: phosphate acetyltransferase (EC 2.3.1.8). Genes: SAMN04487988_101407 (A0A1I2P1G3)
  acetyl-CoA + phosphate = acetyl phosphate + CoA [RHEA:19521]
